Solute transport > carrier-mediated transport > solute transporter (MTCC)
Medicago truncatula, MapMan bin assignment (PLAZA 5.0)

Identifier: 24.2.13
Parent bin: Solute transport > carrier-mediated transport

Genes assigned to this bin (80):
Medtr1g012030, Medtr1g036280, Medtr1g087840, Medtr1g088995, Medtr1g090330, Medtr1g095780, Medtr1g097890, Medtr1g105410, Medtr2g032610, Medtr2g098070, Medtr2g102010, Medtr2g436930, Medtr3g025800, Medtr3g028590, Medtr3g074490, Medtr3g090820, Medtr3g098460, Medtr3g100570, Medtr3g104500, Medtr3g104600, Medtr3g104810, Medtr3g107510, Medtr3g462140, Medtr4g005330, Medtr4g012850,
Medtr4g016730, Medtr4g018750, Medtr4g057850, Medtr4g078545, Medtr4g088545, Medtr4g094305, Medtr4g094578, Medtr4g114320, Medtr4g119770, Medtr5g009500, Medtr5g024770, Medtr5g030530, Medtr5g032420, Medtr5g039730, Medtr5g055410, Medtr5g073040, Medtr5g081150, Medtr5g081910, Medtr6g015860, Medtr6g033280, Medtr6g034145, Medtr6g034515, Medtr6g091800, Medtr6g091910, Medtr6g092210,
Medtr7g015870, Medtr7g039810, Medtr7g064980, Medtr7g066690, Medtr7g068340, Medtr7g083790, Medtr7g084400, Medtr7g109135, Medtr7g117030, Medtr7g445250, Medtr7g445270, Medtr8g019480, Medtr8g027975, Medtr8g036880, Medtr8g066975, Medtr8g068890, Medtr8g076690, Medtr8g076700, Medtr8g076740, Medtr8g076760, Medtr8g086070, Medtr8g086080, Medtr8g086120, Medtr8g086430, Medtr8g090210,
Medtr8g092080, Medtr8g096050, Medtr8g098240, Medtr8g099910, Medtr8g107270
